# Phytohormone action > strigolactone > perception and signal transduction > signal transducer (KUF1)

Organism: Malus domestica
Source: MapMan bin assignment (PLAZA 5.0)

Genes assigned to this bin (3):
- MD06G1017400
- MD06G1017500
- MD07G1079500

Identifier: 11.9.2.4
Parent bin: Phytohormone action > strigolactone > perception and signal transduction
